MapMan bin: Phytohormone action > brassinosteroid > perception and signal transduction > transcription factor (BES/BZR)
Species: Glycine max
Database: MapMan bin assignment (MapMan store resource 533)
Identifier: 11.3.2.4
Parent bin: Phytohormone action > brassinosteroid > perception and signal transduction

Genes assigned to this bin (12):
glyma.07g099100, BES1-8, BES1-1, BES1-6, BES1-4, BEHL1, BES1-9, BES1-10, BES1-12, BES1-11, BZL3, BZL2
